Organism: Enterococcus quebecensis. Proteins placed by automatic annotation (unreviewed entries).

Other members. Genes: BCR23_08085 (A0A1E5GRW7)

Pathway: nitrate reduction (assimilation) (nitrogen metabolism) in Enterococcus quebecensis.
